A KEGG organism pathway
Organism: Methylococcus mesophilus (Prokaryotes > Bacteria > other Gammaproteobacteria > Methylococcus)
The steps and any description are KEGG's general ones. This genome's genes are matched to them by orthology.

## Reactions
- 1D-myo-Inositol 3-phosphate => myo-Inositol. 1D-myo-Inositol 3-phosphate + H2O <=> myo-Inositol + Orthophosphate (R01187, EC 3.1.3.25). Catalysed by myo-inositol-1(or 4)-monophosphatase: OOT43_08040, OOT43_15785.
- 1-Phosphatidyl-D-myo-inositol => Inositol 1-phosphate. 1-Phosphatidyl-D-myo-inositol + H2O <=> Inositol 1-phosphate + 1,2-Diacyl-sn-glycerol (R03332, EC 3.1.4.3). Catalysed by phospholipase C: OOT43_00925.
- Inositol 1-phosphate => myo-Inositol. Inositol 1-phosphate + H2O <=> myo-Inositol + Orthophosphate (R01185, EC 3.1.3.25). Catalysed by myo-inositol-1(or 4)-monophosphatase: OOT43_08040, OOT43_15785.
- Glycerone phosphate => D-Glyceraldehyde 3-phosphate. D-Glyceraldehyde 3-phosphate <=> Glycerone phosphate (R01015, EC 5.3.1.1). Catalysed by triosephosphate isomerase (TIM): tpiA (OOT43_07630).
- myo-Inositol 4-phosphate => myo-Inositol. myo-Inositol 4-phosphate + H2O <=> myo-Inositol + Orthophosphate (R01186, EC 3.1.3.25). Catalysed by myo-inositol-1(or 4)-monophosphatase: OOT43_08040, OOT43_15785.

The pathway described above: Inositol phosphate metabolism - Methylococcus mesophilus
KEGG pathway mmeo00562
Class: Metabolism > Carbohydrate metabolism
